A KEGG organism pathway
Organism: Lactobacillus amylovorus 30SC (Prokaryotes > Bacteria > Bacilli > Lactobacillus)
Genes are placed on KEGG's reference pathway by orthology. The organism may not use every step.

Reaction sequence 1
1. Acetyl-CoA <=> Acetyl phosphate. Acetyl-CoA + Orthophosphate <=> CoA + Acetyl phosphate (R00230, EC 2.3.1.8). Catalysed by phosphate acetyltransferase: eutD (LAC30SC_03535).
2. Acetyl phosphate <=> Acetate. ATP + Acetate <=> ADP + Acetyl phosphate (R00315, EC 2.7.2.1). Catalysed by acetate kinase: LAC30SC_02415, LAC30SC_03720, LAC30SC_10185.

Further reactions
- Phosphoenolpyruvate => Oxaloacetate. Orthophosphate + Oxaloacetate <=> H2O + Phosphoenolpyruvate + CO2 (R00345, EC 4.1.1.31). Catalysed by phosphoenolpyruvate carboxylase: LAC30SC_05825.
- Phosphoenolpyruvate => Pyruvate. ATP + Pyruvate <=> ADP + Phosphoenolpyruvate (R00200, EC 2.7.1.40). Catalysed by pyruvate kinase: LAC30SC_04810.
- Pyruvate => Acetyl phosphate. Pyruvate + Orthophosphate + Oxygen <=> Acetyl phosphate + Hydrogen peroxide + CO2 (R00207, EC 1.2.3.3). Catalysed by pyruvate oxidase: LAC30SC_10665.
- Acetyl phosphate => Acetate. Acetyl phosphate + H2O <=> Acetate + Orthophosphate (R00317, EC 3.6.1.7). Catalysed by acylphosphatase: LAC30SC_08255.
- Acetyl-CoA => Acetoacetyl-CoA. 2 Acetyl-CoA <=> CoA + Acetoacetyl-CoA (R00238, EC 2.3.1.9). Catalysed by acetyl-CoA C-acetyltransferase: LAC30SC_03140.
- Acetyl-CoA => Malonyl-CoA. ATP + Acetyl-CoA + HCO3- <=> ADP + Orthophosphate + Malonyl-CoA (R00742, EC 6.4.1.2). Catalysed by acetyl-CoA carboxylase, biotin carboxylase subunit: LAC30SC_08720; acetyl-CoA carboxylase carboxyl transferase subunit alpha: LAC30SC_08710; acetyl-CoA carboxylase carboxyl transferase subunit beta: LAC30SC_08715; acetyl-CoA carboxylase biotin carboxyl carrier protein: LAC30SC_08730.
- (R)-Lactate <=> Pyruvate. (R)-Lactate + NAD+ <=> Pyruvate + NADH + H+ (R00704, EC 1.1.1.28). Catalysed by D-lactate dehydrogenase: LAC30SC_00235.
- Oxaloacetate <=> Phosphoenolpyruvate. ATP + Oxaloacetate <=> ADP + Phosphoenolpyruvate + CO2 (R00341, EC 4.1.1.49). Catalysed by phosphoenolpyruvate carboxykinase (ATP): LAC30SC_02435.
- Phosphoenolpyruvate => Pyruvate. Nucleoside triphosphate + Pyruvate <=> NDP + Phosphoenolpyruvate (R02320, EC 2.7.1.40). Catalysed by pyruvate kinase: LAC30SC_04810.
- (S)-Malate <=> Fumarate. (S)-Malate <=> Fumarate + H2O (R01082, EC 4.2.1.2). Catalysed by fumarate hydratase, class II: fumC (LAC30SC_04550).
- (S)-Lactate <=> Pyruvate. (S)-Lactate + NAD+ <=> Pyruvate + NADH + H+ (R00703, EC 1.1.1.27). Catalysed by L-lactate dehydrogenase: LAC30SC_01270, ldh (LAC30SC_04560), LAC30SC_08225.
- Acetaldehyde <=> Acetyl-CoA. Acetaldehyde + CoA + NAD+ <=> Acetyl-CoA + NADH + H+ (R00228, EC 1.2.1.10). Catalysed by acetaldehyde dehydrogenase / alcohol dehydrogenase: LAC30SC_02385.
- Ethanol <=> Acetaldehyde. Ethanol + NAD+ <=> Acetaldehyde + NADH + H+ (R00754, EC 1.1.1.1). Catalysed by acetaldehyde dehydrogenase / alcohol dehydrogenase: LAC30SC_02385.

Name of this pathway: Pyruvate metabolism - Lactobacillus amylovorus 30SC
KEGG pathway lai00620
Class: Metabolism > Carbohydrate metabolism

Modules complete in this genome
- Phosphate acetyltransferase-acetate kinase pathway, acetyl-CoA => acetate (M00579)
